Carbohydrate metabolism > oxidative pentose phosphate pathway > oxidative phase > 6-phosphogluconolactonase
Beta vulgaris subsp. vulgaris, MapMan bin assignment (MapMan store resource 534)

Identifier: 3.9.1.2
Parent bin: Carbohydrate metabolism > oxidative pentose phosphate pathway > oxidative phase

Genes assigned to this bin (5):
- bv3_051120_oicz
- bv3_051140_cqtz
- bv3_051150_csej
- bv6_136300_oqtu
- bv_030340_etnt
